Carbohydrate-active enzymes of one genome, by CAZy family (locus or protein name [GenBank protein]).
Glycoside Hydrolases (GH) in 74 proteins; GlycosylTransferases (GT) in 39 proteins; Polysaccharide Lyases (PL) in 2 proteins; Carbohydrate Esterases (CE) in 5 proteins; Carbohydrate-Binding Modules (CBM) in 11 proteins

GH2 (2): H4J00_06780 [UNW43692.1]; H4J00_18290 [UNW42201.1]
GH3 (6): H4J00_07175 (NagZ) [UNW43754.1]; H4J00_06775 [UNW43691.1]; H4J00_01025 [UNW44323.1]; H4J00_07810 [UNW44418.1]; H4J00_11845 [UNW41184.1]; H4J00_19200 [UNW42335.1]
GH5 (4): H4J00_00100 [UNW44313.1]; H4J00_00090 [UNW42681.1]; H4J00_00115 [UNW42682.1]; H4J00_11820 [UNW41181.1]
GH5+CBM63 (1): H4J00_18805 [UNW42281.1]
GH10 (1): H4J00_00340 [UNW42716.1]
GH13 (4): H4J00_04235 [UNW43296.1]; H4J00_01255 (TreY) [UNW42854.1]; H4J00_20610 [UNW42548.1]; H4J00_20605 (TreS) [UNW42547.1]
GH15 (2): H4J00_05550 [UNW43491.1]; H4J00_19670 [UNW42402.1]
GH18 (1): H4J00_06790 [UNW43694.1]
GH19 (1): H4J00_06315 [UNW43613.1]
GH20 (1): H4J00_06785 [UNW43693.1]
GH23 (4): H4J00_03905 [UNW43242.1]; H4J00_08120 [UNW43899.1]; H4J00_16505 [UNW41923.1]; H4J00_12515 [UNW41298.1]
GH28 (2): H4J00_12065 [UNW41221.1]; H4J00_18445 (fragment) [UNW42223.1]
GH29 (2): H4J00_07040 [UNW43730.1]; H4J00_06795 [UNW43695.1]
GH33 (1): H4J00_06715 [UNW43681.1]
GH35 (5): H4J00_06735 [UNW43685.1]; H4J00_13065 (fragment) [UNW41389.1]; H4J00_13070 (fragment) [UNW41390.1]; H4J00_13060 (fragment) [UNW41388.1]; H4J00_13055 (fragment) [UNW41387.1]
GH37 (1): H4J00_18745 (TreA) [UNW42272.1]
GH43 (2): H4J00_00315 [UNW42712.1]; H4J00_13020 [UNW41380.1]
GH43+CBM91 (1): H4J00_01020 [UNW42816.1]
GH51 (1): H4J00_05870 [UNW43538.1]
GH53+GH2 (1): H4J00_07050 (fragment) [UNW43732.1]
GH67 (1): H4J00_01005 [UNW42813.1]
GH73 (1): H4J00_10910 (FlgJ) [UNW41040.1]
GH77 (1): H4J00_01250 (MalQ) [UNW44328.1]
GH84 (1): H4J00_01960 [UNW42945.1]
GH89 (1): H4J00_18285 [UNW42200.1]
GH92 (1): H4J00_06745 [UNW43686.1]
GH94 (1): H4J00_20060 [UNW44571.1]
GH95 (1): H4J00_11930 [UNW41199.1]
GH103 (3): H4J00_02780 [UNW43066.1]; H4J00_20700 [UNW42558.1]; H4J00_18440 (MltB) [UNW42222.1]
GH104 (1): H4J00_09160 [UNW44066.1]
GH113 (1): H4J00_04095 [UNW43277.1]
GH115 (1): H4J00_20055 [UNW42459.1]
GH121 (1): H4J00_13025 [UNW41381.1]
GH125 (1): H4J00_06750 [UNW43687.1]
GH144 (1): H4J00_09440 [UNW44112.1]
GH146 (1): H4J00_13005 [UNW41378.1]
GH158 (1): H4J00_17805 [UNW44540.1]
GH186 (1): H4J00_00205 [UNW42696.1]
GHnc (4): H4J00_01180 [UNW42842.1]; H4J00_12400 [UNW41279.1]; H4J00_16315 (MltG) [UNW41890.1]; H4J00_18435 [UNW42221.1]
GT2 (10): H4J00_02580 [UNW43041.1]; H4J00_08875 [UNW44017.1]; H4J00_06930 [UNW43718.1]; H4J00_02110 [UNW42962.1]; H4J00_04070 [UNW43274.1]; H4J00_03145 [UNW43112.1]; H4J00_04080 [UNW43276.1]; H4J00_19700 [UNW42407.1]; H4J00_18670 (MdoH) [UNW42263.1]; H4J00_18245 (PgaC) [UNW42193.1]
GT2+GT2 (1): H4J00_11020 [UNW44456.1]
GT2+GTnc (1): H4J00_06610 [UNW43662.1]
GT4 (5): H4J00_08910 [UNW44024.1]; H4J00_04350 [UNW43316.1]; H4J00_08905 [UNW44023.1]; H4J00_16635 [UNW41937.1]; H4J00_13245 [UNW41419.1]
GT5 (1): H4J00_01235 (GlgA) [UNW42851.1]
GT9 (1): H4J00_16465 [UNW41916.1]
GT19 (1): H4J00_07590 (LpxB) [UNW44415.1]
GT20 (1): H4J00_05545 (OtsA) [UNW43490.1]
GT25 (1): H4J00_20270 [UNW42494.1]
GT26 (1): H4J00_13220 [UNW41414.1]
GT28 (1): H4J00_17885 (MurG) [UNW42141.1]
GT30 (1): H4J00_04365 (WaaA) [UNW43319.1]
GT32 (1): H4J00_12930 [UNW41365.1]
GT41 (1): H4J00_17155 [UNW42021.1]
GT51 (3): H4J00_06615 (MrcB) [UNW43663.1]; H4J00_04810 [UNW43388.1]; H4J00_06925 (MtgA) [UNW43717.1]
GT70 (1): H4J00_13230 [UNW41416.1]
GT94 (1): H4J00_13240 [UNW41418.1]
GT119 (2): H4J00_17890 (FtsW) [UNW42142.1]; H4J00_18495 (RodA) [UNW42231.1]
GT121 (2): H4J00_02575 [UNW43040.1]; H4J00_04355 [UNW43317.1]
GTnc (2): H4J00_04040 [UNW43268.1]; H4J00_18130 [UNW42179.1]
PL1 (1): H4J00_03900 [UNW43241.1]
PL4 (1): H4J00_04155 [UNW43285.1]
CE4 (1): H4J00_00560 (PuuE) [UNW42750.1]
CE4+GH153 (1): H4J00_18240 (PgaB) [UNW42192.1]
CE9 (1): H4J00_18255 (NagA) [UNW42195.1]
CE11 (1): H4J00_17850 [UNW42134.1]
CE20 (1): H4J00_01010 [UNW42814.1]
CBM48+GH13 (5): H4J00_01245 (TreZ) [UNW42853.1]; H4J00_05385 (GlgX) [UNW43466.1]; H4J00_01265 (GlgX) [UNW42856.1]; H4J00_01240 [UNW42852.1]; H4J00_20600 (GlgB) [UNW42546.1]
CBM50 (4): H4J00_02550 [UNW43035.1]; H4J00_09065 [UNW44051.1]; H4J00_18465 [UNW42226.1]; H4J00_18480 [UNW42229.1]

Together, these records describe Xanthomonas oryzae pv. oryzicola ML5.